# Glutathione metabolism - Luteibacter sp. E-22
KEGG pathway luz00480
Organism: Luteibacter sp. E-22 (Prokaryotes > Bacteria > other Gammaproteobacteria > Luteibacter)
Genes are placed on KEGG's reference pathway by orthology. The organism may not use every step.
Only part of this genome's gene assignments is listed here.
Class: Metabolism > Metabolism of other amino acids

Reactions:
NADPH + Glutathione disulfide => NADP+ + Glutathione. 2 Glutathione + NADP+ <=> Glutathione disulfide + NADPH + H+ (R00115, EC 1.8.1.7). Catalysed by glutathione reductase (NADPH): gorA (ACN9M2_06130).
NADP+ => NADPH. 6-Phospho-D-gluconate + NADP+ <=> D-Ribulose 5-phosphate + CO2 + NADPH + H+ (R01528, EC 1.1.1.44). Catalysed by 6-phosphogluconate dehydrogenase: gndA (ACN9M2_08915).
